Pathway: Other types of O-glycan biosynthesis - Latimeria chalumnae (coelacanth)
KEGG pathway lcm00514
Organism: Latimeria chalumnae (coelacanth) (Eukaryotes > Animals > Fishes > Coelacanthiformes)
Genes are placed on KEGG's reference pathway by orthology. The organism may not use every step.
Class: Metabolism > Glycan biosynthesis and metabolism

O-linked glycosylation is the attachment of monosaccharides to the hydroxyl groups of amino acids, mostly serine and threonine, and is found in eukaryotes, archaea and bacteria. O-glycans exhibit diverse types of modifications where the innermost monosaccharide is N-acetylgalactosamine (map00512), mannose in mammals (map00515), and others (this map) including N-acetylglucosamine, fucose, glucose, galactose, mannose in yeast and arabinose in plants.

Reactions
UDP-alpha-D-galactose + Procollagen 5-hydroxy-L-lysine <=> UDP + 5-(D-Galactosyloxy)-L-lysine-procollagen (R03380, EC 2.4.1.50). Catalysed by collagen beta-1,O-galactosyltransferase: CERCAM (102352198), COLGALT2 (102356750), COLGALT1 (102363063); lysyl hydroxylase/galactosyltransferase/glucosyltransferase: PLOD3 (102347396).
UDP-glucose + 5-(D-Galactosyloxy)-L-lysine-procollagen <=> UDP + 1,2-D-Glucosyl-5-D-(galactosyloxy)-L-lysine-procollagen (R04491, EC 2.4.1.66). Catalysed by lysyl hydroxylase/galactosyltransferase/glucosyltransferase: PLOD3.
UDP-N-acetyl-D-galactosamine + [Protein]-L-serine <=> UDP + Tn antigen (R05907, EC 2.4.1.41). Catalysed by polypeptide N-acetylgalactosaminyltransferase: GALNT15 (102345330), GALNT11 (102346645), GALNT4 (102348504), GALNT10 (102353507), GALNT12 (102354455), GALNT7 (102355534), GALNTL6 (102355980), GALNT2 (102358558), GALNT14 (102359747), GALNT17 (102360357), GALNT16 (102361305), GALNT18B (102362245), GALNT3 (102362958), GALNT1 (102364917), GALNT6 (102365272), GALNT5 (102366704), GALNT9 (102366829).
UDP-D-galactose + Tn antigen <=> UDP + Thomsen-Friedenreich antigen (R05908, EC 2.4.1.122). Catalysed by glycoprotein-N-acetylgalactosamine 3-beta-galactosyltransferase: 102346475; C1GALT1-specific chaperone 1: C1GALT1C1 (102362156).
Dolichyl phosphate D-mannose + [Protein]-L-serine <=> Dolichyl phosphate + G13027 (R07620, EC 2.4.1.109). Catalysed by dolichyl-phosphate-mannose-protein mannosyltransferase: POMT2 (102356244), POMT1 (102357324).
UDP-D-xylose + G13051 <=> UDP + G03532 (R09290, EC 2.4.2.42). Catalysed by UDP-D-xylose:beta-D-glucoside alpha-1,3-D-xylosyltransferase: GXYLT1B (102361255), GXYLT2 (102363854).
GDP-L-fucose + [Protein]-L-serine <=> GDP + G13052 (R09295, EC 2.4.1.221). Catalysed by peptide-O-fucosyltransferase: POFUT2 (102348539), POFUT1 (102355355).
UDP-N-acetyl-D-glucosamine + G13052 <=> UDP + G13053 (R09296, EC 2.4.1.222). Catalysed by fringe: LFNG (102347945), MFNG (102350505), RFNG (102362901).
CMP-N-acetylneuraminate + G13054 <=> CMP + G05914 (R09297, EC 2.4.3.6). Catalysed by N-acetyllactosaminide alpha-2,3-sialyltransferase (sialyltransferase 6): ST3GAL3B (102351151).
CMP-N-acetylneuraminate + G13054 <=> CMP + G10982 (R09298, EC 2.4.3.1). Catalysed by beta-galactoside alpha-2,6-sialyltransferase (sialyltransferase 1): 102360354; beta-galactoside alpha-2,6-sialyltransferase (sialyltransferase 2): ST6GAL2A (102359235).
UDP-D-galactose + G13053 <=> UDP + G13054 (R09299, EC 2.4.1.-). Catalysed by beta-1,4-galactosyltransferase 1: 102357329; beta-1,4-galactosyltransferase 2: B4GALT2 (102350195); beta-1,4-galactosyltransferase 3: SI:DKEY-199F5.8 (102367388).
UDP-N-acetyl-D-glucosamine + [Protein]-L-serine <=> UDP + G12573 (R09304, EC 2.4.1.255). Catalysed by protein O-GlcNAc transferase: OGT (102361281); EGF domain-specific O-GlcNAc transferase: EOGT (102352761).
UDP-D-glucose + [Protein]-L-serine <=> UDP + G13051 (R09315, EC 2.4.1.376). Catalysed by EGF-domain serine glucosyl/xylosyltransferase: POGLUT1 (102351249).
UDP-D-glucose + G13052 <=> UDP + G10981 (R09316, EC 2.4.1.-). Catalysed by UDP-glucose:O-linked fucose beta-1,3-glucosyltransferase: B3GLCTA (102363706).
UDP-D-xylose + G03532 <=> UDP + G10913 (R12637, EC 2.4.2.62). Catalysed by xylosyl alpha-1,3-xylosyltransferase: XXYLT1 (102357578).

Other genes on the map
POFUT3 (102348890): peptide-O-fucosyltransferase [K09669; EC 2.4.1.221]
POFUT4 (102357647): peptide-O-fucosyltransferase [K11257; EC 2.4.1.221]
